Trehalose biosynthesis in Pontibacter oryzae

Class: Glycan biosynthesis. Proteins placed by automatic annotation (unreviewed entries).

Member: alpha,alpha-trehalose-phosphate synthase (UDP-forming) (EC 2.4.1.15). Genes: D1627_01800 (A0A399SET1)
  D-glucose 6-phosphate + UDP-alpha-D-glucose = alpha,alpha-trehalose 6-phosphate + UDP + H(+) [RHEA:18889]
Member: trehalose-phosphatase (EC 3.1.3.12). Genes: otsB (D1627_07765, A0A399SFV2)
  alpha,alpha-trehalose 6-phosphate + H2O = alpha,alpha-trehalose + phosphate [RHEA:23420]
Other members. Genes: treZ (D1627_01830, A0A399SKB9)
